One subsystem of EMBL GEMs Prevotella saccharolytica JCM 17484, a genome-scale metabolic model of Prevotella saccharolytica JCM 17484: 13 reactions and 10 genes.
The model file names no subsystems; reactions are grouped by the subsystem or pathway that their identifiers have in BiGG, VMH, KEGG or MetaCyc, so a group may be only a fragment of its pathway.

1. Acetylornithine deacetylase, EC 3.5.1.16
   N2-Acetyl-L-ornithine + H2O => Acetate + Ornithine  (cytosol)
   Genes: WP_025797225.1

2. Ornithine carbamoyltransferase, EC 2.1.3.3
   Carbamoyl phosphate + Ornithine <=> L-Citrulline + H+ + Phosphate  (cytosol)
   Genes: WP_025796656.1

3. Argininosuccinate synthase, EC 6.3.4.5
   L-Aspartate + ATP + L-Citrulline => AMP + N(omega)-(L-Arginino)succinate + H+ + Diphosphate  (cytosol)
   Genes: WP_025797075.1

4. Argininosuccinate lyase, EC 4.3.2.1
   N(omega)-(L-Arginino)succinate <=> L-Arginine + Fumarate  (cytosol)
   Genes: WP_025797971.1

5. Arginine decarboxylase, EC 4.1.1.19
   L-Arginine + H+ => Agmatine + CO2  (cytosol)
   Genes: WP_009162134.1

6. N-acetyl-g-glutamyl-phosphate reductase, EC 1.2.1.38
   N-Acetyl-L-glutamate 5-semialdehyde + NADP+ + Phosphate <=> N-Acetyl-L-glutamyl 5-phosphate + H+ + NADPH  (cytosol)
   Genes: WP_036902857.1

7. Aminopeptidase (pro-gly)
   H2O + L-Prolinylglycine => Glycine + L-Proline  (cytosol)
   Genes: WP_025797760.1 or WP_025798942.1

8. Carbamoyl-phosphate synthase (glutamine-hydrolysing), EC 6.3.5.5
   2 ATP + L-Glutamine + H2O + Bicarbonate => 2 ADP + Carbamoyl phosphate + L-Glutamate + 2 H+ + Phosphate  (cytosol)
   Genes: WP_025798148.1

9. N-acetylglutamate synthase, EC 2.3.1.1
   Acetyl-CoA + L-Glutamate => N-Acetyl-L-glutamate + CoA + H+  (cytosol)

10. Acetylglutamate kinase, EC 2.7.2.8
   N-Acetyl-L-glutamate + ATP => N-Acetyl-L-glutamyl 5-phosphate + ADP  (cytosol)
   Genes: WP_025796824.1

11. N-acetylornithine deacetylase
   N-Acetyl-L-glutamate 5-semialdehyde + H2O => Acetate + L-Glutamate 5-semialdehyde  (cytosol)
   Genes: WP_025797225.1

12. L-glutamate 5-semialdehyde dehydratase (spontaneous)
   L-Glutamate 5-semialdehyde => 1-Pyrroline-5-carboxylate + H+ + H2O  (cytosol)
   Genes: none (spontaneous)

13. 1-pyrroline-5-carboxylate dehydrogenase, EC 1.5.1.12
   1-Pyrroline-5-carboxylate + 2 H2O + NAD+ => L-Glutamate + H+ + NADH  (cytosol)

Genes: WP_025796824.1, WP_025797225.1, WP_036902857.1, WP_025797760.1, WP_025798942.1, WP_009162134.1, WP_025797971.1, WP_025797075.1, WP_025798148.1, WP_025796656.1

Subsystem: Arginine and proline metabolism